Vitamins and Cofactor Biosynthesis in Nocardiopsis salina YIM 90010
Subsystem of EMBL GEMs Nocardiopsis salina YIM 90010, a genome-scale metabolic model of Nocardiopsis salina YIM 90010. It holds 3 reactions and 3 genes.
The model file names no subsystems; reactions are grouped by the subsystem or pathway that their identifiers have in BiGG, VMH, KEGG or MetaCyc, so a group may be only a fragment of its pathway.

- CoA + H2O => 2 H+ + Pantetheine 4'-phosphate + Adenosine 3',5'-bisphosphate in the cytosol. Acyl Carrier Protein Synthase (EC 3.6.1.-), encoded by WP_017615715.1.
- 2-C-methyl-D-erythritol 2,4-cyclodiphosphate + H+ + Ferredoxin (reduced form 4:2) => 1-hydroxy-2-methyl-2-(E)-butenyl 4-diphosphate + H2O + Ferredoxin (oxidized form 4:2) in the cytosol. 2C-methyl-D-erythritol 2,4 cyclodiphosphate dehydratase, encoded by WP_017612279.1.
- D-4'-Phosphopantothenate + CTP + L-Cysteine => N-((R)-4-Phosphopantothenoyl)-L-cysteine + CDP + H+ + Phosphate in the cytosol. Phosphopantothenate-cysteine ligase (EC 6.3.2.5), encoded by WP_017614385.1.

Genes: WP_017615715.1, WP_017612279.1, WP_017614385.1